A KEGG organism pathway
Organism: Methanocella arvoryzae (Prokaryotes > Archaea > Methanobacteriota > Methanocella)
The steps and any description are KEGG's general ones. This genome's genes are matched to them by orthology.

Reaction sequence 1 (genes listed for only part of it)
Step 1: 3-Methyl-2-oxobutanoic acid => 2-Dehydropantoate. Reaction R01226. No gene is listed for this step.
Step 2: 2-Dehydropantoate <=> (R)-Pantoate. (R)-Pantoate + NADP+ <=> 2-Dehydropantoate + NADPH + H+ (R02472, EC 1.1.1.169). Catalysed by 2-dehydropantoate 2-reductase: apbA (RCIX2330).
Step 3: (R)-Pantoate => (R)-4-Phosphopantoate. ATP + (R)-Pantoate <=> ADP + (R)-4-Phosphopantoate (R09378, EC 2.7.1.169). Catalysed by pantoate kinase: RCIX620.
Step 4: (R)-4-Phosphopantoate => D-4'-Phosphopantothenate. ATP + (R)-4-Phosphopantoate + beta-Alanine <=> AMP + Diphosphate + D-4'-Phosphopantothenate (R09379, EC 6.3.2.36). Catalysed by 4-phosphopantoate---beta-alanine ligase: RCIX860.
Step 5: D-4'-Phosphopantothenate => (R)-4'-Phosphopantothenoyl-L-cysteine. CTP + D-4'-Phosphopantothenate + L-Cysteine <=> CMP + Diphosphate + (R)-4'-Phosphopantothenoyl-L-cysteine (R04231, EC 6.3.2.5). Catalysed by phosphopantothenoylcysteine decarboxylase / phosphopantothenate---cysteine ligase: dfp (RCIX622).
Step 6: (R)-4'-Phosphopantothenoyl-L-cysteine => Pantetheine 4'-phosphate. (R)-4'-Phosphopantothenoyl-L-cysteine <=> Pantetheine 4'-phosphate + CO2 (R03269, EC 4.1.1.36). Catalysed by phosphopantothenoylcysteine decarboxylase / phosphopantothenate---cysteine ligase: dfp.
Step 7: Pantetheine 4'-phosphate <=> Dephospho-CoA. ATP + Pantetheine 4'-phosphate <=> Diphosphate + Dephospho-CoA (R03035, EC 2.7.7.3). Catalysed by pantetheine-phosphate adenylyltransferase: coaD (RCIX1100).
Step 8: Dephospho-CoA => CoA. GTP + Dephospho-CoA <=> GDP + CoA (R12608, EC 2.7.1.237). Catalysed by GTP-dependent dephospho-CoA kinase: RCIX625.

Further reactions
* L-Valine <=> 3-Methyl-2-oxobutanoic acid. L-Valine + 2-Oxoglutarate <=> 3-Methyl-2-oxobutanoic acid + L-Glutamate (R01214, EC 2.6.1.42). Catalysed by branched-chain amino acid aminotransferase: ilvE (RCIX558).
* L-Aspartate => beta-Alanine. L-Aspartate <=> beta-Alanine + CO2 (R00489, EC 4.1.1.11). Catalysed by tyrosine decarboxylase / aspartate 1-decarboxylase: mfnA (RCIX1543).
* Pyruvate => (S)-2-Acetolactate. (S)-2-Acetolactate + CO2 <=> 2 Pyruvate (R00226, EC 2.2.1.6). Catalysed by acetolactate synthase I/II/III large subunit: ilvB (LRC534); acetolactate synthase I/III small subunit: ilvN (LRC533).
* (S)-2-Acetolactate => (R)-2,3-Dihydroxy-3-methylbutanoate. (R)-2,3-Dihydroxy-3-methylbutanoate + NADP+ <=> (S)-2-Acetolactate + NADPH + H+ (R04439, EC 1.1.1.86). Catalysed by ketol-acid reductoisomerase: ilvC (LRC519).
* (R)-2,3-Dihydroxy-3-methylbutanoate => 3-Methyl-2-oxobutanoic acid. (R)-2,3-Dihydroxy-3-methylbutanoate <=> 3-Methyl-2-oxobutanoic acid + H2O (R04441, EC 4.2.1.9). Catalysed by dihydroxy-acid dehydratase: ilvD-1 (RCIX238), ilvD-2 (RCIX1841).

Name of this pathway: Pantothenate and CoA biosynthesis - Methanocella arvoryzae
KEGG pathway rci00770
Class: Metabolism > Metabolism of cofactors and vitamins

Modules complete in this genome
* Valine/isoleucine biosynthesis, pyruvate => valine / 2-oxobutanoate => isoleucine (M00019)
